Organism: Helicobacter winghamensis. Proteins placed by automatic annotation (unreviewed entries).

Sub-pathway: UDP-N-acetyl-alpha-D-glucosamine from N-acetyl-alpha-D-glucosamine 1-phosphate
Step 1 of 1: UDP-N-acetylglucosamine diphosphorylase (EC 2.7.7.23); glucosamine-1-phosphate N-acetyltransferase (EC 2.3.1.157). Genes: glmU (BCM31_01420, A0A2N3PKD0)
  N-acetyl-alpha-D-glucosamine 1-phosphate + UTP + H(+) = UDP-N-acetyl-alpha-D-glucosamine + diphosphate [RHEA:13509]
  alpha-D-glucosamine 1-phosphate + acetyl-CoA = N-acetyl-alpha-D-glucosamine 1-phosphate + CoA + H(+) [RHEA:13725]

Pathway: UDP-N-acetyl-alpha-D-glucosamine biosynthesis (nucleotide-sugar biosynthesis) in Helicobacter winghamensis.
